2-methylcitrate cycle II in Minicystis rosea
Subsystem of Minicystis-rosea (paromita98/RECONSTRUCTION-OF-GENOME-SCALE-METABOLIC-MODEL), a genome-scale metabolic model of Minicystis rosea. It holds 7 reactions and 3 genes.

- Methylisocitrate ⇌ Pyruvate + Succinate in the cytosol. (2S,3R)-3-hydroxybutane-1,2,3-tricarboxylate pyruvate-lyase (succinate-forming) (EC 4.1.3.30), no gene assigned.
- 2-Methylcitrate ⇌ Pyruvate + Succinate in the cytosol. methyisocitrate lyase, mitochondrial (EC 4.1.3.30), no gene assigned.
- ATP + CoA + Propionate → H+ + AMP + PPi + Propionyl-CoA in the cytosol. Propanoate:CoA ligase (AMP-forming) (EC 6.2.1.17), encoded by NZ_CP016211_1_10889670_10887721 or NZ_CP016211_1_9541876_9543804.
- H2O + Oxaloacetate + Propionyl-CoA → H+ + CoA + 2-Methylcitrate in the cytosol. propanoyl-CoA:oxaloacetate C-propanoyltransferase (thioester-hydrolysing, 1-carboxyethyl-forming) (EC 2.3.3.5, 4.1.3.31), no gene assigned.
- ATP + Propionate → PPi + Propionyladenylate in the cytosol. ATP:propanoate adenylyltransferase (EC 6.2.1.17), encoded by NZ_CP016211_1_10889670_10887721 or NZ_CP016211_1_9541876_9543804.
- CoA + Propionyladenylate → H+ + AMP + Propionyl-CoA in the cytosol. Propionyladenylate:CoA propionyltransferase (EC 6.2.1.17), encoded by NZ_CP016211_1_10889670_10887721 or NZ_CP016211_1_9541876_9543804.
- Methylisocitrate ⇌ H2O + cis-2-Methylaconitate in the cytosol. (2S,3R)-3-Hydroxybutane-1,2,3-tricarboxylate hydro-lyase (EC 4.2.1.99), encoded by NZ_CP016211_1_10531567_10528847.